AGORA2 Haemophilus parahaemolyticus HK385: ROS detoxification
Organism: Haemophilus parahaemolyticus HK385
3 reactions and 4 genes.
Reactions are grouped by the subsystem they have in other AGORA2 strains.

1. Superoxide Dismutase, EC 1.15.1.1
   2 H+ + 2 superoxide -> Hydrogen peroxide + O2  (cytoplasm)
   Genes: HMPREF1050_RS04100 or HMPREF1050_RS01040

2. hydrogen peroxide reductase (thioredoxin), EC 1.11.1.7
   Hydrogen peroxide + Reduced thioredoxin -> 2 H2O + Oxidized thioredoxin  (cytoplasm)
   Genes: HMPREF1050_RS04195

3. Hydrogen-Peroxide:Hydrogen-Peroxide Oxidoreductase Ec:1.11.1.6
   2 Hydrogen peroxide -> 2 H2O + O2  (cytoplasm)
   Genes: HMPREF1050_RS09180